Pantothenate and CoA biosynthesis in Naumovozyma castellii
Subsystem of ecModel_batch_curated (Yeast-Species-GEMs, ec_Naumovozyma_castellii_GEM), a genome-scale metabolic model of Naumovozyma castellii. It holds 42 reactions and 22 genes.

1. 2-dehydropantoate 2-reductase (r_0019), EC 1.1.1.169
   2-dehydropantoate + H+ + NADPH => (R)-pantoate + NADP(+)  (cytoplasm)
   Genes: G0VIY7_NAUCC

2. pantothenate synthase (arm) (arm_r_0843)
   (R)-pantoate + ATP + beta-alanine => pmet_r_0843  (cytoplasm)
   Genes: G0VEC0_NAUCC or G0VFK9_NAUCC or G0VHN0_NAUCC or G0V5Z6_NAUCC or G0V6D2_NAUCC

3. pantothenate synthase (No1) (r_0843No1)
   pmet_r_0843 + 4.1459e-08 prot_G0VEC0 => (R)-pantothenate + AMP + diphosphate + H+  (cytoplasm)
   Genes: G0VEC0_NAUCC

4. pantothenate kinase (r_0842), EC 2.7.1.33
   (R)-pantothenate + ATP => (R)-4'-phosphopantothenic acid + ADP + H+  (cytoplasm)
   Genes: G0V547_NAUCC

5. phosphopantothenate-cysteine ligase (r_0905), EC 6.3.2.5
   (R)-4'-phosphopantothenic acid + CTP + L-cysteine => CMP + diphosphate + H+ + N-[(R)-4-phosphonopantothenoyl]-L-cysteine  (cytoplasm)
   Genes: G0V9T2_NAUCC

6. phosphopantothenoylcysteine decarboxylase (r_0906), EC 4.1.1.36
   H+ + N-[(R)-4-phosphonopantothenoyl]-L-cysteine => CO2 + pantetheine 4'-phosphate  (cytoplasm)
   Genes: (G0VJG6_NAUCC and G0VDH2_NAUCC) or (G0VJG6_NAUCC and NCAS0G00550 [G0VHQ8_NAUCC]) or G0VJG6_NAUCC

7. pantetheine-phosphate adenylyltransferase (r_0841), EC 2.7.7.3
   ATP + H+ + pantetheine 4'-phosphate => 3'-dephospho-CoA + diphosphate  (cytoplasm)
   Genes: G0VG62_NAUCC

8. pantothenate synthase (No2) (r_0843No2)
   pmet_r_0843 + 4.1459e-08 prot_G0VFK9 => (R)-pantothenate + AMP + diphosphate + H+  (cytoplasm)
   Genes: G0VFK9_NAUCC

9. pantothenate synthase (No3) (r_0843No3)
   pmet_r_0843 + 4.1459e-08 prot_G0VHN0 => (R)-pantothenate + AMP + diphosphate + H+  (cytoplasm)
   Genes: G0VHN0_NAUCC

10. pantothenate synthase (No4) (r_0843No4)
   pmet_r_0843 + 4.1459e-08 prot_G0V5Z6 => (R)-pantothenate + AMP + diphosphate + H+  (cytoplasm)
   Genes: G0V5Z6_NAUCC

11. pantothenate synthase (No5) (r_0843No5)
   pmet_r_0843 + 4.1459e-08 prot_G0V6D2 => (R)-pantothenate + AMP + diphosphate + H+  (cytoplasm)
   Genes: G0V6D2_NAUCC

12. dephospho-CoA kinase (r_0334), EC 2.7.1.24
   3'-dephospho-CoA + ATP => ADP + CoA + H+  (mitochondrion)
   Genes: G0VBQ9_NAUCC

13. L-aminoadipate-semialdehyde dehydrogenase (NADPH) (r_0678), EC 1.2.1.31, 1.2.1.95, 2.7.8.7
   ATP + H+ + L-2-aminoadipate + NADPH => AMP + diphosphate + L-allysine + NADP(+)  (cytoplasm)
   Genes: G0VJU1_NAUCC and G0VEW7_NAUCC

14. 2-aceto-2-hydroxybutanoate synthase (arm) (arm_r_0016)
   2-oxobutanoate + H+ + pyruvate => pmet_r_0016  (mitochondrion)
   Genes: (G0VDA9_NAUCC and NCAS0F01500 [G0VGL3_NAUCC]) or (G0VDA9_NAUCC and NCAS0A04320 [G0V698_NAUCC]) or NCAS0F01500 [G0VGL3_NAUCC] or NCAS0A04320 [G0V698_NAUCC]

15. 2-aceto-2-hydroxybutanoate synthase (No1) (r_0016No1)
   pmet_r_0016 [mitochondrion] + 1.7253e-05 prot_G0VDA9 [cytoplasm] + 1.7253e-05 prot_G0VGL3 [cytoplasm] => (S)-2-acetyl-2-hydroxybutanoate [mitochondrion] + CO2 [mitochondrion]
   Genes: G0VDA9_NAUCC and NCAS0F01500 [G0VGL3_NAUCC]

16. ketol-acid reductoisomerase (2-aceto-2-hydroxybutanoate) (No1) (r_0669No1)
   (S)-2-acetyl-2-hydroxybutanoate [mitochondrion] + H+ [mitochondrion] + NADPH [mitochondrion] + 0.00039683 prot_G0VKQ6 [cytoplasm] => (2R,3R)-2,3-dihydroxy-3-methylpentanoate [mitochondrion] + NADP(+) [mitochondrion]
   Genes: G0VKQ6_NAUCC

17. dihydroxy-acid dehydratase (2,3-dihydroxy-3-methylpentanoate) (r_0353), EC 4.2.1.9
   (2R,3R)-2,3-dihydroxy-3-methylpentanoate => (S)-3-methyl-2-oxopentanoate + H2O  (mitochondrion)
   Genes: G0VDW5_NAUCC

18. isoleucine transaminase (reversible) (No1) (r_0664_REVNo1)
   (S)-3-methyl-2-oxopentanoate [mitochondrion] + L-glutamate [mitochondrion] + 2.584e-07 prot_G0VL14 [cytoplasm] => 2-oxoglutarate [mitochondrion] + L-isoleucine [mitochondrion]
   Genes: G0VL14_NAUCC

19. isoleucine transaminase (No1) (r_0664No1)
   2-oxoglutarate [mitochondrion] + L-isoleucine [mitochondrion] + 2.584e-07 prot_G0VL14 [cytoplasm] => (S)-3-methyl-2-oxopentanoate [mitochondrion] + L-glutamate [mitochondrion]
   Genes: G0VL14_NAUCC

20. leucine transaminase (reversible) (No1) (r_0700_REVNo1)
   4-methyl-2-oxopentanoate [mitochondrion] + L-glutamate [mitochondrion] + 2.584e-07 prot_G0VL14 [cytoplasm] => 2-oxoglutarate [mitochondrion] + L-leucine [mitochondrion]
   Genes: G0VL14_NAUCC

21. leucine transaminase (No1) (r_0700No1)
   2-oxoglutarate [mitochondrion] + L-leucine [mitochondrion] + 3.0933e-07 prot_G0VL14 [cytoplasm] => 4-methyl-2-oxopentanoate [mitochondrion] + L-glutamate [mitochondrion]
   Genes: G0VL14_NAUCC

22. valine transaminase, mitochondiral (reversible) (No1) (r_1088_REVNo1)
   3-methyl-2-oxobutanoate [mitochondrion] + L-glutamate [mitochondrion] + 2.584e-07 prot_G0VL14 [cytoplasm] => 2-oxoglutarate [mitochondrion] + L-valine [mitochondrion]
   Genes: G0VL14_NAUCC

23. valine transaminase, mitochondiral (No1) (r_1088No1)
   2-oxoglutarate [mitochondrion] + L-valine [mitochondrion] + 2.2474e-07 prot_G0VL14 [cytoplasm] => 3-methyl-2-oxobutanoate [mitochondrion] + L-glutamate [mitochondrion]
   Genes: G0VL14_NAUCC

24. 3-methyl-2-oxobutanoate hydroxymethyltransferase (No1) (r_0063No1)
   3-methyl-2-oxobutanoate [mitochondrion] + 5,10-methylenetetrahydrofolate [mitochondrion] + H2O [mitochondrion] + 0.004902 prot_G0VBF0 [cytoplasm] => 2-dehydropantoate [mitochondrion] + THF [mitochondrion]
   Genes: G0VBF0_NAUCC

25. 2-aceto-2-hydroxybutanoate synthase (No2) (r_0016No2)
   pmet_r_0016 [mitochondrion] + 1.7253e-05 prot_G0VDA9 [cytoplasm] + 1.7253e-05 prot_G0V698 [cytoplasm] => (S)-2-acetyl-2-hydroxybutanoate [mitochondrion] + CO2 [mitochondrion]
   Genes: G0VDA9_NAUCC and NCAS0A04320 [G0V698_NAUCC]

26. 2-aceto-2-hydroxybutanoate synthase (No3) (r_0016No3)
   pmet_r_0016 [mitochondrion] + 1.7253e-05 prot_G0VGL3 [cytoplasm] => (S)-2-acetyl-2-hydroxybutanoate [mitochondrion] + CO2 [mitochondrion]
   Genes: NCAS0F01500 [G0VGL3_NAUCC]

27. 2-aceto-2-hydroxybutanoate synthase (No4) (r_0016No4)
   pmet_r_0016 [mitochondrion] + 1.7253e-05 prot_G0V698 [cytoplasm] => (S)-2-acetyl-2-hydroxybutanoate [mitochondrion] + CO2 [mitochondrion]
   Genes: NCAS0A04320 [G0V698_NAUCC]

28. 2-oxo-4-methyl-3-carboxypentanoate decarboxylation (No1) (r_0029No1)
   (2S)-2-isopropyl-3-oxosuccinate + H+ + 2.2474e-07 prot_G0VL14 => 4-methyl-2-oxopentanoate + CO2  (cytoplasm)
   Genes: G0VL14_NAUCC

29. leucine transaminase (reversible) (No1) (r_0699_REVNo1)
   4-methyl-2-oxopentanoate + L-glutamate + 2.584e-07 prot_G0VL14 => 2-oxoglutarate + L-leucine  (cytoplasm)
   Genes: G0VL14_NAUCC

30. isoleucine transaminase (No1) (r_0663No1)
   2-oxoglutarate + L-isoleucine + 2.584e-07 prot_G0VL14 => (S)-3-methyl-2-oxopentanoate + L-glutamate  (cytoplasm)
   Genes: G0VL14_NAUCC

31. isoleucine transaminase (reversible) (No1) (r_0663_REVNo1)
   (S)-3-methyl-2-oxopentanoate + L-glutamate + 2.584e-07 prot_G0VL14 => 2-oxoglutarate + L-isoleucine  (cytoplasm)
   Genes: G0VL14_NAUCC

32. leucine transaminase (No1) (r_0699No1)
   2-oxoglutarate + L-leucine + 3.0933e-07 prot_G0VL14 => 4-methyl-2-oxopentanoate + L-glutamate  (cytoplasm)
   Genes: G0VL14_NAUCC

33. valine transaminase (reversible) (No1) (r_1087_REVNo1)
   3-methyl-2-oxobutanoate + L-glutamate + 2.584e-07 prot_G0VL14 => 2-oxoglutarate + L-valine  (cytoplasm)
   Genes: G0VL14_NAUCC

34. valine transaminase (No1) (r_1087No1)
   2-oxoglutarate + L-valine + 2.2474e-07 prot_G0VL14 => 3-methyl-2-oxobutanoate + L-glutamate  (cytoplasm)
   Genes: G0VL14_NAUCC

35. 2-oxo-4-methyl-3-carboxypentanoate decarboxylation (No1) (r_0030No1)
   (2S)-2-isopropyl-3-oxosuccinate [mitochondrion] + H+ [mitochondrion] + 2.2474e-07 prot_G0VL14 [cytoplasm] => 4-methyl-2-oxopentanoate [mitochondrion] + CO2 [mitochondrion]
   Genes: G0VL14_NAUCC

36. acetolactate synthase (arm) (arm_r_0097)
   H+ + 2 pyruvate => pmet_r_0097  (mitochondrion)
   Genes: (G0VDA9_NAUCC and NCAS0F01500 [G0VGL3_NAUCC]) or (G0VDA9_NAUCC and NCAS0A04320 [G0V698_NAUCC]) or NCAS0F01500 [G0VGL3_NAUCC] or NCAS0A04320 [G0V698_NAUCC]

37. acetolactate synthase (No1) (r_0097No1)
   3.4507e-05 prot_G0VDA9 [cytoplasm] + 3.4507e-05 prot_G0VGL3 [cytoplasm] + pmet_r_0097 [mitochondrion] => 2-acetyllactic acid [mitochondrion] + CO2 [mitochondrion]
   Genes: G0VDA9_NAUCC and NCAS0F01500 [G0VGL3_NAUCC]

38. acetohydroxy acid isomeroreductase (No1) (r_0096No1)
   2-acetyllactic acid [mitochondrion] + H+ [mitochondrion] + NADPH [mitochondrion] + 0.00039683 prot_G0VKQ6 [cytoplasm] => (R)-2,3-dihydroxy-3-methylbutanoate [mitochondrion] + NADP(+) [mitochondrion]
   Genes: G0VKQ6_NAUCC

39. dihydroxy-acid dehydratase (2,3-dihydroxy-3-methylbutanoate) (r_0352), EC 4.2.1.9
   (R)-2,3-dihydroxy-3-methylbutanoate => 3-methyl-2-oxobutanoate + H2O  (mitochondrion)
   Genes: G0VDW5_NAUCC

40. acetolactate synthase (No2) (r_0097No2)
   3.4507e-05 prot_G0VDA9 [cytoplasm] + 3.4507e-05 prot_G0V698 [cytoplasm] + pmet_r_0097 [mitochondrion] => 2-acetyllactic acid [mitochondrion] + CO2 [mitochondrion]
   Genes: G0VDA9_NAUCC and NCAS0A04320 [G0V698_NAUCC]

41. acetolactate synthase (No3) (r_0097No3)
   3.4507e-05 prot_G0VGL3 [cytoplasm] + pmet_r_0097 [mitochondrion] => 2-acetyllactic acid [mitochondrion] + CO2 [mitochondrion]
   Genes: NCAS0F01500 [G0VGL3_NAUCC]

42. acetolactate synthase (No4) (r_0097No4)
   3.4507e-05 prot_G0V698 [cytoplasm] + pmet_r_0097 [mitochondrion] => 2-acetyllactic acid [mitochondrion] + CO2 [mitochondrion]
   Genes: NCAS0A04320 [G0V698_NAUCC]

Genes: G0VIY7_NAUCC, G0VBQ9_NAUCC, G0VDW5_NAUCC, G0VJU1_NAUCC, G0VEW7_NAUCC, G0VG62_NAUCC, G0V547_NAUCC, G0V9T2_NAUCC, G0VJG6_NAUCC, G0VDH2_NAUCC, NCAS0G00550, G0VDA9_NAUCC, NCAS0F01500, NCAS0A04320, G0VL14_NAUCC, G0VBF0_NAUCC, G0VKQ6_NAUCC, G0VEC0_NAUCC, G0VFK9_NAUCC, G0VHN0_NAUCC, G0V5Z6_NAUCC, G0V6D2_NAUCC